# Carotenoid biosynthesis - Vreelandella sulfidaeris
KEGG pathway hsr00906
Organism: Vreelandella sulfidaeris (Prokaryotes > Bacteria > other Gammaproteobacteria > Vreelandella)
Derived from the reference map by orthology, which does not show that the pathway is active here.
Class: Metabolism > Metabolism of terpenoids and polyketides

## Zeaxanthin biosynthesis, lycopene => beta-carotene => zeaxanthin (module M01045, complete in this genome)
1. Lycopene <=> gamma-Carotene (R05341, EC 5.5.1.19). Catalysed by lycopene beta-cyclase: HSBAA_53260.
2. gamma-Carotene <=> beta-Carotene (R03824, EC 5.5.1.19). Catalysed by lycopene beta-cyclase: HSBAA_53260.
3. beta-Carotene => beta-Cryptoxanthin. beta-Carotene + 2 Reduced ferredoxin + H+ + Oxygen <=> beta-Cryptoxanthin + 2 Oxidized ferredoxin + H2O (R07558, EC 1.14.15.24). Catalysed by beta-carotene 3-hydroxylase: HSBAA_53320.
4. beta-Cryptoxanthin => Zeaxanthin. beta-Cryptoxanthin + 2 Reduced ferredoxin + H+ + Oxygen <=> Zeaxanthin + 2 Oxidized ferredoxin + H2O (R07559, EC 1.14.15.24). Catalysed by beta-carotene 3-hydroxylase: HSBAA_53320.

## Lutein biosynthesis, plants, lycopene => lutein (module M01040, partly present)
1. Lycopene => delta-Carotene. Reaction R06963. No gene is listed for this step.
2. delta-Carotene <=> alpha-Carotene (R06962, EC 5.5.1.19). Catalysed by lycopene beta-cyclase: HSBAA_53260.
3. alpha-Carotene => Zeinoxanthin. alpha-Carotene + 2 Reduced ferredoxin + H+ + Oxygen <=> Zeinoxanthin + 2 Oxidized ferredoxin + H2O (R07530, EC 1.14.15.24). Catalysed by beta-carotene 3-hydroxylase: HSBAA_53320.
4. Zeinoxanthin => Lutein. Reaction R07531. No gene is listed for this step.

## Further reactions
  Geranylgeranyl diphosphate => Prephytoene diphosphate. 2 Geranylgeranyl diphosphate <=> Diphosphate + Prephytoene diphosphate (R02065, EC 2.5.1.32). Catalysed by 15-cis-phytoene synthase: HSBAA_53310.
  Prephytoene diphosphate => 15-cis-Phytoene. Prephytoene diphosphate <=> Diphosphate + 15-cis-Phytoene (R04218, EC 2.5.1.32). Catalysed by 15-cis-phytoene synthase: HSBAA_53310.
  Canthaxanthin => Phoenicoxanthin. Canthaxanthin + 2 Reduced ferredoxin + H+ + Oxygen <=> Phoenicoxanthin + 2 Oxidized ferredoxin + H2O (R07568, EC 1.14.15.24). Catalysed by beta-carotene 3-hydroxylase: HSBAA_53320.
  Phoenicoxanthin => Astaxanthin. Phoenicoxanthin + 2 Reduced ferredoxin + H+ + Oxygen <=> Astaxanthin + 2 Oxidized ferredoxin + H2O (R07572, EC 1.14.15.24). Catalysed by beta-carotene 3-hydroxylase: HSBAA_53320.
  Prephytoene diphosphate => 15-cis-Phytoene. Prephytoene diphosphate <=> all-trans-Phytoene + Diphosphate (R07270, EC 2.5.1.32). Catalysed by 15-cis-phytoene synthase: HSBAA_53310.
  all-trans-Neurosporene <=> beta-Zeacarotene (R04801, EC 5.5.1.19). Catalysed by lycopene beta-cyclase: HSBAA_53260.
  beta-Zeacarotene <=> 7,8-Dihydro-beta-carotene (R07856, EC 5.5.1.19). Catalysed by lycopene beta-cyclase: HSBAA_53260.
  alpha-Cryptoxanthin => Lutein. alpha-Cryptoxanthin + 2 Reduced ferredoxin + H+ + Oxygen <=> Lutein + 2 Oxidized ferredoxin + H2O (R07851, EC 1.14.15.24). Catalysed by beta-carotene 3-hydroxylase: HSBAA_53320.
  Echinenone => 3'-Hydroxyechinenone. Echinenone + 2 Reduced ferredoxin + H+ + Oxygen <=> 3'-Hydroxyechinenone + 2 Oxidized ferredoxin + H2O (R07561, EC 1.14.15.24). Catalysed by beta-carotene 3-hydroxylase: HSBAA_53320.
  3'-Hydroxyechinenone => Adonixanthin. 3'-Hydroxyechinenone + 2 Reduced ferredoxin + H+ + Oxygen <=> Adonixanthin + 2 Oxidized ferredoxin + H2O (R07569, EC 1.14.15.24). Catalysed by beta-carotene 3-hydroxylase: HSBAA_53320.
  Echinenone => 3-Hydroxyechinenone. Echinenone + 2 Reduced ferredoxin + H+ + Oxygen <=> 3-Hydroxyechinenone + 2 Oxidized ferredoxin + H2O (R07562, EC 1.14.15.24). Catalysed by beta-carotene 3-hydroxylase: HSBAA_53320.
  3-Hydroxyechinenone => Adonixanthin. 3-Hydroxyechinenone + 2 Reduced ferredoxin + H+ + Oxygen <=> Adonixanthin + 2 Oxidized ferredoxin + H2O (R07570, EC 1.14.15.24). Catalysed by beta-carotene 3-hydroxylase: HSBAA_53320.
  Zeaxanthin => Zeaxanthin diglucoside. Zeaxanthin + 2 UDP-glucose <=> Zeaxanthin diglucoside + 2 UDP (R07574, EC 2.4.1.276). Catalysed by zeaxanthin glucosyltransferase: HSBAA_53250.

## Modules complete in this genome
  Zeaxanthin biosynthesis, lycopene => beta-carotene => zeaxanthin (M01045)
